Protein modification > lipidation > Cys-linked prenylation > type-I protein prenyltransferase complex
Chondrus crispus, MapMan bin assignment (Mercator4 X4, Ensembl Plants 39)

Identifier: 18.7.2.1
Parent bin: Protein modification > lipidation > Cys-linked prenylation
Child terms with annotated genes: Protein modification > lipidation > Cys-linked prenylation > type-I protein prenyltransferase complex > subunit alpha (1); Protein modification > lipidation > Cys-linked prenylation > type-I protein prenyltransferase complex > subunit beta (1)

Protein modification > lipidation > Cys-linked prenylation > type-I protein prenyltransferase complex > subunit alpha (1):
- CHC_T00003446001 (hypothetical protein)

Protein modification > lipidation > Cys-linked prenylation > type-I protein prenyltransferase complex > subunit beta (1):
CHC_T00003240001
